5-phospho-alpha-D-ribose 1-diphosphate biosynthesis in Corynebacterium tapiri

Class: Metabolic intermediate biosynthesis. Proteins placed by automatic annotation (unreviewed entries).

Sub-pathway: 5-phospho-alpha-D-ribose 1-diphosphate from D-ribose 5-phosphate (route I)
Step 1 of 1: ribose-phosphate diphosphokinase (EC 2.7.6.1). Genes: prs (FHE74_00555, A0A5C4U6E1)
  D-ribose 5-phosphate + ATP = 5-phospho-alpha-D-ribose 1-diphosphate + AMP + H(+) [RHEA:15609]
